# Solute transport > channels > MCU calcium uniporter complex

Organism: Aquilegia oxysepala
Source: MapMan bin assignment (PLAZA 5.0)

Solute transport > channels > MCU calcium uniporter complex > channel component MCU (5):
Aqoxy2G00631, Aqoxy307s001, Aqoxy3G00559, Aqoxy5G01706, Aqoxy6G01014

Solute transport > channels > MCU calcium uniporter complex > regulator component MICU (1):
Aqoxy7G03588

Identifier: 24.3.15
Parent bin: Solute transport > channels
Child terms with annotated genes: Solute transport > channels > MCU calcium uniporter complex > channel component MCU (5); Solute transport > channels > MCU calcium uniporter complex > regulator component MICU (1)
